Organism: Mus musculus (translated from human by orthology)

Regulation collected from pathway and interaction resources:
Hipk2 (Homeodomain-interacting protein kinase 2) acts on [this gene product] [HPRD, PhosphoPoint; PMID 14667819]
Signalling regulators without a cited paper, each activates [this gene product]: A0A0G2JGW6, Nek4 [PhosphoNetworks, Wang]; Clk2, Wee1 [Wang]
Binding partners, no direction known: [this gene product] [HuRI, IntAct; PMID 25416956, 32296183]; Ddx39b [HINT, HPRD, HuRI, IntAct, SPIKE; PMID 33961781, 14667819, 32296183, 17145710]; Sarnp [HINT, HPRD, IntAct, Lit-BM-17; PMID 15338056, 17196963, 30217970, 33961781, 16189514, 25416956]

Target: Ddx39a
Identifier: Q8VDW0
Protein name: ATP-dependent RNA helicase DDX39A